Glycerophospholipid metabolism in Rothia amarae

Class: Membrane lipid metabolism. Proteins placed by automatic annotation (unreviewed entries).

Member: glycerol-3-phosphate dehydrogenase [NAD(P)(+)] (EC 1.1.1.94); glycerol-3-phosphate dehydrogenase (NAD(+)) (EC 1.1.1.8). Genes: gpsA (IDM48_05140, A0A7H2BM80)
  sn-glycerol 3-phosphate + NAD(+) = dihydroxyacetone phosphate + NADH + H(+) [RHEA:11092]
  sn-glycerol 3-phosphate + NADP(+) = dihydroxyacetone phosphate + NADPH + H(+) [RHEA:11096]
